Organism: Panicum virgatum
Source: PlantRegMap (part 1 of 6)

Genes with the motif in their promoter (9198):
Pavir.5KG540400 Pavir.8NG116900 Pavir.4KG173600 Pavir.6KG192000 Pavir.1NG107700 Pavir.1KG077100 Pavir.7KG163500 Pavir.3KG453000 Pavir.2NG565500 Pavir.1KG139700 Pavir.9NG462100 Pavir.5KG371600 Pavir.5KG311400 Pavir.1NG454000 Pavir.2NG623800 Pavir.7NG433800 Pavir.9NG704500 Pavir.5KG301000 Pavir.9KG150700 Pavir.1KG174100 Pavir.7KG288300 Pavir.2NG482300 Pavir.9KG464300 Pavir.1KG388600 Pavir.2KG392000
Pavir.2KG411600 Pavir.6NG050400 Pavir.6KG297900 Pavir.9NG629800 Pavir.J738300 Pavir.6NG135700 Pavir.5KG483400 Pavir.3NG321100 Pavir.8NG240300 Pavir.8KG222400 Pavir.6NG235000 Pavir.5KG030800 Pavir.5NG372600 Pavir.9NG418400 Pavir.3KG573900 Pavir.8KG146100 Pavir.9NG370500 Pavir.7KG159300 Pavir.2KG525800 Pavir.J222600 Pavir.2KG241200 Pavir.5KG290300 Pavir.2NG597400 Pavir.2NG159200 Pavir.6KG217400
Pavir.3NG175900 Pavir.5KG657900 Pavir.J284400 Pavir.9KG203300 Pavir.6NG133700 Pavir.2NG192800 Pavir.8NG133000 Pavir.5NG140400 Pavir.3KG020400 Pavir.2NG535400 Pavir.1KG267800 Pavir.3KG278000 Pavir.9KG468700 Pavir.2KG296800 Pavir.6NG026400 Pavir.5KG626600 Pavir.9NG001900 Pavir.6NG202300 Pavir.5NG225600 Pavir.2KG381800 Pavir.2NG277400 Pavir.J188700 Pavir.3KG151300 Pavir.5KG428500 Pavir.6NG097200
Pavir.J780900 Pavir.1NG080500 Pavir.3KG134900 Pavir.6KG109900 Pavir.9NG258100 Pavir.8NG105900 Pavir.3KG040100 Pavir.7NG385100 Pavir.4KG158600 Pavir.1NG342800 Pavir.7NG160700 Pavir.9KG516500 Pavir.2KG479400 Pavir.7KG309100 Pavir.J373400 Pavir.5KG487700 Pavir.6KG035400 Pavir.2KG560200 Pavir.1KG551800 Pavir.1NG551000 Pavir.5KG731900 Pavir.2KG251500 Pavir.1NG338600 Pavir.1KG020100 Pavir.3NG244400
Pavir.J583100 Pavir.7KG115300 Pavir.1KG091900 Pavir.5NG107600 Pavir.9KG324300 Pavir.5KG004100 Pavir.9NG520200 Pavir.8KG082800 Pavir.7NG214000 Pavir.7NG321500 Pavir.5NG046300 Pavir.J505800 Pavir.4KG307000 Pavir.1NG346800 Pavir.5KG426100 Pavir.2NG232800 Pavir.3NG206000 Pavir.1KG004700 Pavir.9KG065400 Pavir.3KG073800 Pavir.9KG648800 Pavir.9KG006200 Pavir.9KG607700 Pavir.2NG375300 Pavir.7KG296600
Pavir.5NG502800 Pavir.4NG209000 Pavir.J444700 Pavir.2KG208700 Pavir.6KG380700 Pavir.5NG304900 Pavir.1KG191000 Pavir.4NG204500 Pavir.2NG270600 Pavir.9KG148400 Pavir.4KG375100 Pavir.8NG319700 Pavir.7KG258000 Pavir.5KG592000 Pavir.1NG527000 Pavir.6NG126700 Pavir.5KG590400 Pavir.9KG440100 Pavir.3NG076100 Pavir.8NG026700 Pavir.8KG287500 Pavir.2NG348600 Pavir.4NG184900 Pavir.1KG321300 Pavir.2NG371500
Pavir.1NG229800 Pavir.J459600 Pavir.6KG147900 Pavir.J126200 Pavir.3KG410200 Pavir.2NG648800 Pavir.5KG381400 Pavir.1KG117300 Pavir.7NG213700 Pavir.5NG381800 Pavir.5NG347200 Pavir.3KG124100 Pavir.7KG245700 Pavir.2NG150300 Pavir.5KG250400 Pavir.8NG297600 Pavir.3KG512200 Pavir.9KG511800 Pavir.2KG008600 Pavir.J563500 Pavir.2NG099500 Pavir.1NG136400 Pavir.2KG092700 Pavir.3NG278900 Pavir.7NG221300
Pavir.1KG046400 Pavir.4KG046300 Pavir.6NG179900 Pavir.3KG559600 Pavir.1KG312900 Pavir.5NG598700 Pavir.1NG371000 Pavir.5KG388600 Pavir.5NG375600 Pavir.3KG114700 Pavir.J485200 Pavir.1KG458600 Pavir.9KG473300 Pavir.1KG529000 Pavir.5KG248200 Pavir.8NG099600 Pavir.2KG122500 Pavir.6NG177100 Pavir.2NG583000 Pavir.4KG113000 Pavir.2NG237100 Pavir.6KG012100 Pavir.7KG435100 Pavir.4KG198600 Pavir.8KG148000
Pavir.4NG281800 Pavir.6KG376100 Pavir.5NG455500 Pavir.5KG362300 Pavir.5NG176800 Pavir.5KG214900 Pavir.5NG402700 Pavir.4KG342400 Pavir.6KG250500 Pavir.6KG061200 Pavir.2KG053200 Pavir.2NG054300 Pavir.7NG337400 Pavir.8KG082300 Pavir.2NG038100 Pavir.J763100 Pavir.4KG362700 Pavir.9NG739300 Pavir.5KG158900 Pavir.4NG281500 Pavir.1NG130200 Pavir.3KG489700 Pavir.6KG253300 Pavir.4NG225500 Pavir.6KG387700
Pavir.9KG564800 Pavir.1NG212000 Pavir.6NG138400 Pavir.1KG463700 Pavir.4KG313000 Pavir.9KG587700 Pavir.2KG345200 Pavir.9NG512500 Pavir.7KG277400 Pavir.1KG265700 Pavir.3NG027600 Pavir.9NG118400 Pavir.2NG212800 Pavir.8NG176100 Pavir.2NG366000 Pavir.9KG593800 Pavir.1NG511100 Pavir.5KG354100 Pavir.5NG034100 Pavir.8NG040900 Pavir.J459400 Pavir.4NG250100 Pavir.J162700 Pavir.8NG230100 Pavir.2KG587100
Pavir.6KG206200 Pavir.4KG068000 Pavir.6NG054300 Pavir.6NG105700 Pavir.1NG402400 Pavir.1NG000600 Pavir.1NG127700 Pavir.6NG266200 Pavir.2KG557100 Pavir.2KG011300 Pavir.6KG185700 Pavir.8NG152800 Pavir.6NG362400 Pavir.7NG170500 Pavir.9NG663800 Pavir.9KG156800 Pavir.5NG035100 Pavir.6KG024100 Pavir.2NG171400 Pavir.1KG342000 Pavir.5KG082300 Pavir.3KG461000 Pavir.8KG189800 Pavir.6NG360600 Pavir.9NG507800
Pavir.4NG018800 Pavir.2NG223300 Pavir.4KG165200 Pavir.J708400 Pavir.2KG498800 Pavir.1KG506400 Pavir.6KG052200 Pavir.9KG493000 Pavir.8NG008700 Pavir.6KG132600 Pavir.1KG346500 Pavir.2NG525000 Pavir.9NG468200 Pavir.2KG499100 Pavir.4KG083000 Pavir.9NG755200 Pavir.9KG061300 Pavir.1KG014500 Pavir.5KG295200 Pavir.9KG556200 Pavir.7NG175700 Pavir.5KG435000 Pavir.9KG010000 Pavir.5KG028600 Pavir.3KG483200
Pavir.4NG197500 Pavir.3KG540300 Pavir.6KG370400 Pavir.8KG068300 Pavir.4NG198500 Pavir.7KG264900 Pavir.8NG035000 Pavir.J430200 Pavir.9KG551000 Pavir.J491800 Pavir.8KG376700 Pavir.6NG267900 Pavir.5NG326600 Pavir.3KG114600 Pavir.3NG195600 Pavir.6NG274700 Pavir.2KG108200 Pavir.9KG567900 Pavir.2KG591300 Pavir.9KG377100 Pavir.3KG570700 Pavir.9NG795500 Pavir.6KG178100 Pavir.7KG020200 Pavir.4NG300300
Pavir.5KG628100 Pavir.9NG479500 Pavir.5KG430700 Pavir.2KG145600 Pavir.9KG656200 Pavir.4KG087000 Pavir.6NG020900 Pavir.9NG827000 Pavir.2KG015800 Pavir.6KG090600 Pavir.9NG132500 Pavir.8KG077200 Pavir.6NG367200 Pavir.9NG384600 Pavir.4NG330700 Pavir.5NG150400 Pavir.1NG044600 Pavir.7KG140500 Pavir.8NG194500 Pavir.5KG201800 Pavir.1KG143400 Pavir.7NG017700 Pavir.9KG399400 Pavir.4KG364900 Pavir.5KG280500
Pavir.9KG597100 Pavir.6KG232800 Pavir.6NG049400 Pavir.9KG561300 Pavir.7KG190900 Pavir.9NG389100 Pavir.7KG077100 Pavir.9NG505100 Pavir.2NG642600 Pavir.9KG524600 Pavir.9KG633300 Pavir.J164700 Pavir.4KG145600 Pavir.5KG072800 Pavir.5KG249500 Pavir.5KG414100 Pavir.J425000 Pavir.1KG114400 Pavir.7KG174000 Pavir.9NG766400 Pavir.5KG121900 Pavir.2NG501800 Pavir.3KG154600 Pavir.6NG103100 Pavir.1NG172200
Pavir.5NG457700 Pavir.4KG108700 Pavir.7NG224300 Pavir.4KG097200 Pavir.5NG284800 Pavir.9KG606800 Pavir.9KG566300 Pavir.1KG087600 Pavir.9NG056100 Pavir.3KG019900 Pavir.6NG082400 Pavir.9NG573100 Pavir.3KG563300 Pavir.7NG055300 Pavir.9NG453700 Pavir.5NG115000 Pavir.4NG114900 Pavir.2NG093700 Pavir.5NG418400 Pavir.1NG274100 Pavir.1KG160900 Pavir.5NG525800 Pavir.7NG053100 Pavir.4NG271300 Pavir.5NG076200
Pavir.8NG169400 Pavir.9NG345400 Pavir.2NG591100 Pavir.3NG167900 Pavir.2NG069500 Pavir.8NG257700 Pavir.J766100 Pavir.6NG265400 Pavir.9NG377000 Pavir.5KG394500 Pavir.5KG202600 Pavir.4KG396800 Pavir.5KG714400 Pavir.1NG185300 Pavir.4KG402000 Pavir.9NG211300 Pavir.6NG283600 Pavir.9NG766600 Pavir.9NG287300 Pavir.1KG162500 Pavir.1KG517100 Pavir.4KG064900 Pavir.J047500 Pavir.6KG393500 Pavir.2NG632300
Pavir.J001500 Pavir.2NG060000 Pavir.9NG071800 Pavir.9KG013300 Pavir.7KG242600 Pavir.1KG334300 Pavir.2KG134000 Pavir.5NG383100 Pavir.9NG349800 Pavir.J278200 Pavir.9KG237800 Pavir.6KG343200 Pavir.4NG165600 Pavir.1NG114500 Pavir.9NG849500 Pavir.9KG312300 Pavir.8NG129500 Pavir.5KG277100 Pavir.J255600 Pavir.2KG155200 Pavir.9KG343600 Pavir.4KG133400 Pavir.6NG011300 Pavir.5KG537900 Pavir.7NG190700
Pavir.2KG281900 Pavir.9KG632400 Pavir.7NG081300 Pavir.3KG368600 Pavir.1NG031500 Pavir.1KG350400 Pavir.1KG507600 Pavir.9KG148500 Pavir.8NG268300 Pavir.1NG456600 Pavir.9KG266200 Pavir.9NG042000 Pavir.3NG214000 Pavir.4KG351600 Pavir.2KG227300 Pavir.J383500 Pavir.8KG071300 Pavir.2NG553000 Pavir.4KG235000 Pavir.J597000 Pavir.7NG348700 Pavir.5NG019400 Pavir.5NG119600 Pavir.5KG426600 Pavir.3KG365300
Pavir.5KG274600 Pavir.5KG644000 Pavir.7NG045700 Pavir.7NG197600 Pavir.1NG477500 Pavir.9KG510700 Pavir.5NG435800 Pavir.J125700 Pavir.9KG492600 Pavir.3KG214900 Pavir.7KG245500 Pavir.2KG075800 Pavir.6KG123600 Pavir.6KG023300 Pavir.3NG137500 Pavir.9NG617700 Pavir.4KG356100 Pavir.5NG124700 Pavir.8KG010600 Pavir.1NG218500 Pavir.J337600 Pavir.5KG122800 Pavir.1NG470600 Pavir.7NG146000 Pavir.1NG427300
Pavir.4NG255500 Pavir.7KG124100 Pavir.5KG626400 Pavir.5NG052400 Pavir.5KG781200 Pavir.J548900 Pavir.9KG635900 Pavir.9NG506500 Pavir.J266400 Pavir.8NG011500 Pavir.5KG341100 Pavir.8KG033000 Pavir.9KG629800 Pavir.7NG028100 Pavir.8KG030300 Pavir.3KG011600 Pavir.9KG496900 Pavir.7NG318900 Pavir.9NG816700 Pavir.1KG515500 Pavir.5NG285600 Pavir.1KG176000 Pavir.9KG066700 Pavir.2NG579900 Pavir.1KG110500
Pavir.5NG361900 Pavir.7NG336300 Pavir.9NG013900 Pavir.1KG373100 Pavir.5NG266900 Pavir.5NG196200 Pavir.9NG387600 Pavir.8KG210400 Pavir.9KG591500 Pavir.2NG135500 Pavir.3NG263000 Pavir.4KG257800 Pavir.3KG134000 Pavir.9KG043500 Pavir.2NG491600 Pavir.5NG344400 Pavir.3NG079700 Pavir.3NG055600 Pavir.5NG591000 Pavir.6KG127900 Pavir.5NG267300 Pavir.9NG701900 Pavir.9NG060800 Pavir.1KG098800 Pavir.2KG169800
Pavir.2NG619300 Pavir.8NG260600 Pavir.2NG605100 Pavir.9KG195000 Pavir.5NG572700 Pavir.J403400 Pavir.2NG393100 Pavir.5KG187600 Pavir.9NG423500 Pavir.2KG231500 Pavir.1NG360000 Pavir.6KG094400 Pavir.5NG434300 Pavir.J599200 Pavir.6KG133100 Pavir.9NG533600 Pavir.3NG317000 Pavir.9NG555200 Pavir.5NG168200 Pavir.5NG414600 Pavir.J496700 Pavir.5KG139000 Pavir.5KG181400 Pavir.5KG615200 Pavir.J638600
Pavir.1NG399400 Pavir.J585100 Pavir.3KG033300 Pavir.5NG388400 Pavir.2NG553800 Pavir.5KG574700 Pavir.1KG366200 Pavir.6NG008800 Pavir.5KG546100 Pavir.7NG166300 Pavir.4KG014600 Pavir.6NG295100 Pavir.9KG083400 Pavir.1KG061400 Pavir.3KG029900 Pavir.1KG439400 Pavir.J421300 Pavir.9KG026500 Pavir.2NG073900 Pavir.9KG119300 Pavir.8NG335700 Pavir.9KG132900 Pavir.J625700 Pavir.2KG430300 Pavir.1KG012600
Pavir.1KG394700 Pavir.4KG157200 Pavir.9NG779700 Pavir.2KG583900 Pavir.1KG287100 Pavir.1NG425300 Pavir.5NG532700 Pavir.3KG324000 Pavir.3KG159800 Pavir.9KG358900 Pavir.6KG273300 Pavir.9NG500400 Pavir.5KG286100 Pavir.9KG544600 Pavir.1NG495200 Pavir.2NG483800 Pavir.8NG009300 Pavir.9NG626900 Pavir.2NG065300 Pavir.2NG580700 Pavir.4KG179300 Pavir.5NG077100 Pavir.1KG437700 Pavir.5KG711200 Pavir.J410200
Pavir.1NG276300 Pavir.6NG011600 Pavir.9KG239500 Pavir.4KG019800 Pavir.6KG074600 Pavir.1NG152200 Pavir.8NG093400 Pavir.2NG019000 Pavir.9NG787100 Pavir.5NG154300 Pavir.1KG464100 Pavir.2KG268900 Pavir.1NG196700 Pavir.5KG233500 Pavir.2KG489500 Pavir.4KG347200 Pavir.5KG188800 Pavir.J189700 Pavir.1KG454000 Pavir.6KG350200 Pavir.4KG310200 Pavir.2NG511300 Pavir.2KG087300 Pavir.9KG649200 Pavir.4NG121800
Pavir.1KG155300 Pavir.5NG462500 Pavir.2KG397400 Pavir.6NG084600 Pavir.3NG254900 Pavir.2KG279000 Pavir.6KG047400 Pavir.2NG104600 Pavir.5NG622100 Pavir.4NG138700 Pavir.2KG578200 Pavir.1NG351700 Pavir.1NG428100 Pavir.4NG038400 Pavir.6KG001400 Pavir.9KG098400 Pavir.6KG079700 Pavir.5KG742800 Pavir.1KG426400 Pavir.J088900 Pavir.9NG236100 Pavir.3KG101100 Pavir.J597500 Pavir.3KG181900 Pavir.9KG198600
Pavir.9NG135600 Pavir.2KG012700 Pavir.9KG029000 Pavir.7NG030200 Pavir.9KG508900 Pavir.5NG487400 Pavir.2NG525100 Pavir.3KG099200 Pavir.8NG232700 Pavir.3KG060300 Pavir.2KG373700 Pavir.8KG031400 Pavir.1KG282800 Pavir.2NG258800 Pavir.5NG516800 Pavir.8KG311600 Pavir.3KG308800 Pavir.4KG177700 Pavir.6KG219800 Pavir.3KG200500 Pavir.2NG452900 Pavir.1NG490700 Pavir.1KG037300 Pavir.4NG079000 Pavir.5NG535700
Pavir.3KG356600 Pavir.9KG494900 Pavir.8KG060100 Pavir.5NG603100 Pavir.7NG005800 Pavir.5KG613500 Pavir.2NG215500 Pavir.3KG446400 Pavir.J698800 Pavir.4NG152200 Pavir.3NG026800 Pavir.5KG118100 Pavir.5NG040700 Pavir.2KG012300 Pavir.3NG210000 Pavir.3KG008600 Pavir.3KG231000 Pavir.J473000 Pavir.2NG245500 Pavir.1KG332500 Pavir.7NG184300 Pavir.1NG001500 Pavir.4KG357300 Pavir.4KG067600 Pavir.5NG030300
Pavir.4KG034100 Pavir.5KG129600 Pavir.7KG414100 Pavir.3NG239600 Pavir.2KG211900 Pavir.7KG087400 Pavir.5NG099800 Pavir.6KG052900 Pavir.J675900 Pavir.5KG729800 Pavir.3NG256800 Pavir.3KG528200 Pavir.9NG654500 Pavir.5NG374600 Pavir.4NG077600 Pavir.3KG491100 Pavir.9NG830300 Pavir.J743600 Pavir.3NG300300 Pavir.2NG175300 Pavir.2NG092700 Pavir.3KG333200 Pavir.1KG072700 Pavir.4KG020500 Pavir.6KG191800
Pavir.5KG572600 Pavir.5NG441200 Pavir.2NG557200 Pavir.7NG094400 Pavir.3KG156800 Pavir.J453500 Pavir.5NG437400 Pavir.5KG294600 Pavir.1KG370500 Pavir.1NG537100 Pavir.5KG765200 Pavir.5NG493900 Pavir.7NG029600 Pavir.4KG047000 Pavir.8NG250100 Pavir.7KG314500 Pavir.9NG133800 Pavir.5KG724600 Pavir.4NG190500 Pavir.2NG253300 Pavir.8NG112100 Pavir.1KG082500 Pavir.1NG340900 Pavir.5KG245700 Pavir.6KG251500
Pavir.2NG387400 Pavir.3KG005800 Pavir.1KG392600 Pavir.2NG041500 Pavir.J771800 Pavir.5KG650100 Pavir.7KG115000 Pavir.6NG342100 Pavir.4KG375500 Pavir.J033300 Pavir.6NG307600 Pavir.J607200 Pavir.2NG165300 Pavir.4KG179600 Pavir.6KG316500 Pavir.9NG527900 Pavir.7NG368000 Pavir.2KG101300 Pavir.1KG262900 Pavir.6KG336800 Pavir.4NG034100 Pavir.2KG486200 Pavir.9NG833900 Pavir.5NG176600 Pavir.5NG307100
Pavir.2NG452800 Pavir.9KG230400 Pavir.3KG466800 Pavir.1NG480600 Pavir.5NG424000 Pavir.1KG492000 Pavir.2NG399600 Pavir.6NG205200 Pavir.1NG208600 Pavir.3NG142000 Pavir.4NG152900 Pavir.1KG252900 Pavir.3KG524900 Pavir.9KG192200 Pavir.5KG711300 Pavir.9NG276700 Pavir.5NG227400 Pavir.4KG026800 Pavir.5NG597500 Pavir.3KG322900 Pavir.7KG180500 Pavir.1NG477800 Pavir.5KG023900 Pavir.9KG595500 Pavir.9KG182400
Pavir.2NG060800 Pavir.6NG314200 Pavir.5KG182800 Pavir.2KG359100 Pavir.8NG063500 Pavir.6NG161600 Pavir.9NG387300 Pavir.7KG146500 Pavir.4NG011200 Pavir.1NG530700 Pavir.J295800 Pavir.4KG329400 Pavir.3NG046300 Pavir.9KG588900 Pavir.7KG314200 Pavir.2KG537200 Pavir.9NG727700 Pavir.2KG101200 Pavir.6KG341800 Pavir.2NG504000 Pavir.2NG179100 Pavir.5KG556900 Pavir.6NG011200 Pavir.4KG025200 Pavir.9KG518000
Pavir.7KG011600 Pavir.8KG163000 Pavir.6NG097100 Pavir.2KG100900 Pavir.4NG058300 Pavir.7NG414900 Pavir.7NG332600 Pavir.2NG497400 Pavir.2KG442700 Pavir.2NG352500 Pavir.1KG033700 Pavir.J002300 Pavir.2KG282800 Pavir.5KG440600 Pavir.1NG560200 Pavir.4NG202200 Pavir.8KG291500 Pavir.3KG538500 Pavir.5KG633800 Pavir.1NG235600 Pavir.2NG536900 Pavir.5NG499000 Pavir.2NG588300 Pavir.5KG411300 Pavir.5KG416000
Pavir.2NG429100 Pavir.4NG298500 Pavir.6NG223200 Pavir.5NG252400 Pavir.1KG545800 Pavir.7KG306300 Pavir.5KG217600 Pavir.1NG555000 Pavir.7NG125000 Pavir.5KG107700 Pavir.1KG072800 Pavir.9NG716700 Pavir.3KG324500 Pavir.1KG328600 Pavir.1KG506900 Pavir.7KG313800 Pavir.5NG384100 Pavir.1KG178400 Pavir.1KG277700 Pavir.8NG072700 Pavir.5NG195500 Pavir.4NG241000 Pavir.5NG012000 Pavir.5KG343100 Pavir.7KG256700
Pavir.5NG305000 Pavir.5NG385400 Pavir.7NG113500 Pavir.4KG282100 Pavir.3KG483000 Pavir.2KG428500 Pavir.3NG223200 Pavir.1KG257500 Pavir.9KG380900 Pavir.1NG022100 Pavir.9NG494400 Pavir.9KG410100 Pavir.9NG627200 Pavir.9NG431000 Pavir.8KG053300 Pavir.9NG223500 Pavir.6KG405400 Pavir.4NG312600 Pavir.7KG369900 Pavir.9NG288500 Pavir.1NG486700 Pavir.7NG443200 Pavir.1KG420200 Pavir.1NG047600 Pavir.9NG209700
Pavir.8NG167100 Pavir.8KG336000 Pavir.8KG236300 Pavir.4NG158200 Pavir.1NG411300 Pavir.5KG448800 Pavir.3KG284200 Pavir.4NG202800 Pavir.3KG281900 Pavir.5NG162700 Pavir.9KG368000 Pavir.7NG022500 Pavir.8KG350600 Pavir.2KG320900 Pavir.6NG225400 Pavir.7NG299900 Pavir.5NG354900 Pavir.4NG280900 Pavir.3KG554300 Pavir.1KG081100 Pavir.9NG386200 Pavir.7KG006800 Pavir.5NG318900 Pavir.J320000 Pavir.J756600
Pavir.2KG481300 Pavir.6NG288100 Pavir.3NG273200 Pavir.9KG378200 Pavir.2KG041000 Pavir.2KG262500 Pavir.4KG178400 Pavir.9KG282400 Pavir.5NG597000 Pavir.9KG201400 Pavir.5NG465400 Pavir.9NG848500 Pavir.4KG385700 Pavir.2KG064000 Pavir.1NG215500 Pavir.9KG132400 Pavir.J756300 Pavir.2NG630100 Pavir.2NG477600 Pavir.2NG491700 Pavir.4KG018000 Pavir.1NG189100 Pavir.2NG033100 Pavir.J588900 Pavir.3NG112900
Pavir.5NG068400 Pavir.J531100 Pavir.5KG653900 Pavir.2NG194300 Pavir.J229800 Pavir.3KG448300 Pavir.2NG251200 Pavir.8NG214200 Pavir.1KG114700 Pavir.2NG159100 Pavir.J057000 Pavir.3KG333400 Pavir.9NG354100 Pavir.1NG063500 Pavir.5KG362900 Pavir.4KG001000 Pavir.J639000 Pavir.9NG570800 Pavir.5KG217000 Pavir.8KG139100 Pavir.9KG631600 Pavir.5NG232300 Pavir.9KG032100 Pavir.7NG219800 Pavir.2NG493800
Pavir.5NG168000 Pavir.7NG240000 Pavir.2NG378500 Pavir.6KG237100 Pavir.5NG123600 Pavir.6NG211400 Pavir.1NG082500 Pavir.4KG134100 Pavir.6KG111300 Pavir.9NG392400 Pavir.6NG284300 Pavir.J274100 Pavir.6NG335500 Pavir.9KG554300 Pavir.8KG053600 Pavir.7KG433100 Pavir.2KG229000 Pavir.6NG283900 Pavir.6KG372900 Pavir.5KG341800 Pavir.9NG771500 Pavir.5NG173100 Pavir.5NG543300 Pavir.9NG585800 Pavir.2KG572500
Pavir.9NG812100 Pavir.1KG385800 Pavir.5KG690900 Pavir.3KG450800 Pavir.J196800 Pavir.J705900 Pavir.7KG199900 Pavir.6KG213700 Pavir.6NG263600 Pavir.7KG211400 Pavir.6KG206300 Pavir.2KG051500 Pavir.5KG369900 Pavir.4KG110900 Pavir.6KG098200 Pavir.7NG277800 Pavir.J263600 Pavir.1KG261400 Pavir.4NG287500 Pavir.J041200 Pavir.1NG367200 Pavir.8NG225900 Pavir.2NG245300 Pavir.3NG125300 Pavir.J298200
Pavir.2KG407400 Pavir.8KG080900 Pavir.4KG280000 Pavir.1KG541700 Pavir.8NG014900 Pavir.9NG491800 Pavir.6KG173500 Pavir.9KG246800 Pavir.J613600 Pavir.7KG361000 Pavir.5NG435100 Pavir.4KG188900 Pavir.3NG016700 Pavir.5NG145600 Pavir.7KG219400 Pavir.8KG094900 Pavir.6KG193100 Pavir.5KG300700 Pavir.1NG236200 Pavir.4NG089200 Pavir.3KG257400 Pavir.J271500 Pavir.4KG269400 Pavir.6KG212100 Pavir.J415900
Pavir.2NG076200 Pavir.4KG348400 Pavir.9KG065700 Pavir.9NG748600 Pavir.2NG116000 Pavir.6KG139000 Pavir.2KG365100 Pavir.7NG414400 Pavir.5KG578300 Pavir.3KG227000 Pavir.3NG325400 Pavir.7NG172400 Pavir.5KG305400 Pavir.8KG113100 Pavir.2NG144600 Pavir.2NG088500 Pavir.1KG356300 Pavir.6KG017700 Pavir.1NG520100 Pavir.7KG354100 Pavir.J611600 Pavir.8NG113300 Pavir.6KG312000 Pavir.1NG160500 Pavir.1KG365500
Pavir.7NG117300 Pavir.J663800 Pavir.6NG236700 Pavir.9KG633200 Pavir.5NG564900 Pavir.J038900 Pavir.1NG216700 Pavir.3KG050600 Pavir.6KG028000 Pavir.3KG375600 Pavir.4KG077700 Pavir.2NG057200 Pavir.9NG791900 Pavir.3KG096200 Pavir.5KG737100 Pavir.5NG184200 Pavir.7NG051400 Pavir.5NG547100 Pavir.9NG264600 Pavir.2KG402600 Pavir.6KG363000 Pavir.3KG227300 Pavir.7NG189600 Pavir.9NG246900 Pavir.3KG179300
Pavir.J298700 Pavir.9KG275200 Pavir.5KG502500 Pavir.8KG375100 Pavir.J544300 Pavir.8NG135900 Pavir.1KG081800 Pavir.2NG469500 Pavir.7NG309900 Pavir.9KG025100 Pavir.3KG104300 Pavir.2NG044600 Pavir.4NG135100 Pavir.9NG682100 Pavir.5KG494500 Pavir.J086500 Pavir.7KG426200 Pavir.7NG047000 Pavir.3NG045200 Pavir.5KG065100 Pavir.6NG362900 Pavir.5NG435200 Pavir.1NG443500 Pavir.3NG111200 Pavir.6NG251100
Pavir.8NG115200 Pavir.6KG321300 Pavir.5KG217900 Pavir.6KG250600 Pavir.3KG220000 Pavir.3KG383700 Pavir.9KG597400 Pavir.4NG303100 Pavir.3KG545100 Pavir.9KG580100 Pavir.J297500 Pavir.6KG119700 Pavir.7NG190200 Pavir.1NG562700 Pavir.1NG559800 Pavir.J384700 Pavir.2NG511100 Pavir.J485500 Pavir.5KG668800 Pavir.8KG395300 Pavir.J161000 Pavir.2KG534800 Pavir.2NG498900 Pavir.4KG041300 Pavir.1KG401100
Pavir.9KG000600 Pavir.9NG450400 Pavir.5NG551200 Pavir.6NG141500 Pavir.9NG116400 Pavir.6NG272800 Pavir.8KG281200 Pavir.5KG705100 Pavir.J399900 Pavir.3NG052000 Pavir.2KG042800 Pavir.7KG002600 Pavir.6KG101800 Pavir.5KG090800 Pavir.2KG388900 Pavir.J565500 Pavir.4KG290700 Pavir.7NG292000 Pavir.1KG201300 Pavir.J268200 Pavir.8NG158500 Pavir.9KG364500 Pavir.9KG359200 Pavir.4NG331900 Pavir.3NG243400
Pavir.3KG212900 Pavir.9KG273700 Pavir.2NG140900 Pavir.4NG055800 Pavir.3KG088600 Pavir.3NG255100 Pavir.9KG200300 Pavir.1NG430300 Pavir.J415600 Pavir.J350700 Pavir.9KG514600 Pavir.4KG397700 Pavir.3NG212300 Pavir.5NG397000 Pavir.4NG343500 Pavir.5KG329300 Pavir.2NG391700 Pavir.2KG084200 Pavir.5KG607100 Pavir.2KG361700 Pavir.5KG768400 Pavir.5NG105700 Pavir.3KG531600 Pavir.5KG377100 Pavir.9NG740500
Pavir.J287300 Pavir.4KG063000 Pavir.2KG156400 Pavir.5NG013000 Pavir.J433600 Pavir.5KG570400 Pavir.8KG016600 Pavir.3KG259600 Pavir.2KG006300 Pavir.1KG099600 Pavir.9KG061100 Pavir.7NG023900 Pavir.5NG084900 Pavir.2KG069100 Pavir.8KG200600 Pavir.J504500 Pavir.2NG095700 Pavir.3KG001700 Pavir.J739900 Pavir.6NG347200 Pavir.2KG530200 Pavir.5KG598400 Pavir.4KG124800 Pavir.J642100 Pavir.1NG030400
Pavir.2NG412300 Pavir.6KG080000 Pavir.5KG527600 Pavir.4KG136100 Pavir.8NG286900 Pavir.5NG358400 Pavir.J352500 Pavir.6KG404000 Pavir.J588200 Pavir.5KG337000 Pavir.2NG036100 Pavir.6KG376900 Pavir.5NG612700 Pavir.6NG104800 Pavir.2NG295500 Pavir.2KG153800 Pavir.6KG280100 Pavir.J539500 Pavir.J625000 Pavir.7KG154500 Pavir.7NG002900 Pavir.3KG335300 Pavir.3KG035800 Pavir.5KG249800 Pavir.8NG211500
Pavir.9NG498100 Pavir.1NG241600 Pavir.2NG056800 Pavir.5KG123100 Pavir.2KG060700 Pavir.6KG173700 Pavir.6KG271800 Pavir.7KG132600 Pavir.9NG800900 Pavir.1NG484300 Pavir.4KG274600 Pavir.4NG036900 Pavir.9NG670800 Pavir.8NG333700 Pavir.3NG177500 Pavir.8KG396300 Pavir.3NG232100 Pavir.1KG490100 Pavir.2KG351100 Pavir.9KG389500 Pavir.9NG169100 Pavir.4NG079100 Pavir.2NG229500 Pavir.2NG409700 Pavir.5KG736800
Pavir.J296000 Pavir.2KG504900 Pavir.7KG225000 Pavir.4KG333900 Pavir.4KG249000 Pavir.1NG177800 Pavir.8NG080800 Pavir.2KG350300 Pavir.7KG379800 Pavir.9NG783300 Pavir.7NG103100 Pavir.2NG604700 Pavir.9NG206000 Pavir.5NG195400 Pavir.3KG523200 Pavir.5KG457400 Pavir.2NG532900 Pavir.5NG630500 Pavir.8NG294900 Pavir.3KG366700 Pavir.8NG208300 Pavir.2KG202800 Pavir.7KG062700 Pavir.8NG271300 Pavir.1NG467800
Pavir.9KG468900 Pavir.5NG153400 Pavir.5KG439600 Pavir.3KG524100 Pavir.2NG024200 Pavir.5NG485500 Pavir.5KG663500 Pavir.5KG325600 Pavir.3KG090300 Pavir.2KG432300 Pavir.9NG222900 Pavir.9NG272100 Pavir.7NG143600 Pavir.9NG604700 Pavir.7NG192200 Pavir.1KG399600 Pavir.9NG818300 Pavir.3KG364000 Pavir.7KG124300 Pavir.1KG010300 Pavir.8KG008200 Pavir.4NG274800 Pavir.8NG012700 Pavir.1KG386000 Pavir.8KG128700
Pavir.3KG179700 Pavir.J482800 Pavir.8NG069300 Pavir.9NG806600 Pavir.4KG030200 Pavir.2KG391800 Pavir.7NG293900 Pavir.8KG350700 Pavir.9KG011300 Pavir.J581200 Pavir.9KG482400 Pavir.J581600 Pavir.4NG213300 Pavir.3KG504400 Pavir.9NG382300 Pavir.9NG263300 Pavir.8NG052800 Pavir.6KG070400 Pavir.8KG196200 Pavir.7KG227700 Pavir.7KG012600 Pavir.2NG474600 Pavir.3KG302000 Pavir.3KG431700 Pavir.9KG233100
Pavir.6NG262400 Pavir.1NG070500 Pavir.5NG102700 Pavir.9NG619100 Pavir.9NG707200 Pavir.6NG128200 Pavir.2KG392400 Pavir.7KG342400 Pavir.2KG437100 Pavir.9NG675300 Pavir.6KG360900 Pavir.9NG478600 Pavir.5KG080800 Pavir.2NG077100 Pavir.2NG258900 Pavir.1NG062300 Pavir.2NG168100 Pavir.9NG755700 Pavir.7KG197100 Pavir.4KG034200 Pavir.3NG264800 Pavir.3NG180000 Pavir.5KG168800 Pavir.6NG024000 Pavir.9KG642400
Pavir.3KG194100 Pavir.1NG186800 Pavir.9NG042900 Pavir.5KG583900 Pavir.7KG154800 Pavir.2NG182200 Pavir.4KG182700 Pavir.5KG339400 Pavir.7NG433200 Pavir.6NG048900 Pavir.4KG087600 Pavir.2NG493200 Pavir.3KG375100 Pavir.9KG366200 Pavir.3NG241800 Pavir.3KG507100 Pavir.6NG186700 Pavir.3NG312400 Pavir.7NG398400 Pavir.7KG321500 Pavir.9NG353400 Pavir.2KG417300 Pavir.6NG094700 Pavir.4KG123100 Pavir.4NG084200
Pavir.J063600 Pavir.9KG042500 Pavir.1KG341500 Pavir.9NG192500 Pavir.5NG156800 Pavir.9NG325600 Pavir.6KG143600 Pavir.1KG174200 Pavir.2KG552600 Pavir.1KG377500 Pavir.5NG318800 Pavir.5NG417700 Pavir.5NG637500 Pavir.8KG247700 Pavir.7NG380500 Pavir.9NG173200 Pavir.8KG399900 Pavir.4KG084600 Pavir.9KG513700 Pavir.3KG076400 Pavir.9NG368200 Pavir.9KG122500 Pavir.2KG260100 Pavir.7KG234500 Pavir.9KG099900
Pavir.4NG252900 Pavir.J189300 Pavir.2KG046100 Pavir.1NG061900 Pavir.7KG409000 Pavir.6NG283700 Pavir.2KG459800 Pavir.7NG029100 Pavir.5KG455900 Pavir.2NG122300 Pavir.1KG457700 Pavir.2KG359700 Pavir.2NG599500 Pavir.2KG160600 Pavir.6NG163100 Pavir.7NG320300 Pavir.1KG505900 Pavir.5KG315500 Pavir.4NG249900 Pavir.9KG356000 Pavir.J358600 Pavir.4NG058700 Pavir.1NG429200 Pavir.5NG067400 Pavir.1KG557300
Pavir.7NG041600 Pavir.3KG192600 Pavir.8NG017800 Pavir.1KG083500 Pavir.1KG132600 Pavir.6NG336700 Pavir.8NG160200 Pavir.9NG520500 Pavir.2KG023200 Pavir.J461500 Pavir.6NG188900 Pavir.9KG349600 Pavir.9NG466300 Pavir.1NG186000 Pavir.3KG253200 Pavir.2KG041300 Pavir.9NG191000 Pavir.2NG178000 Pavir.6KG303000 Pavir.3KG560300 Pavir.3NG226000 Pavir.2NG537700 Pavir.2KG315900 Pavir.5KG280600 Pavir.5KG590500
Pavir.9NG714000 Pavir.9NG730300 Pavir.9KG488600 Pavir.3KG157100 Pavir.7KG293900 Pavir.6KG286500 Pavir.9NG293400 Pavir.3KG352900 Pavir.2KG021400 Pavir.1KG537700 Pavir.5KG660100 Pavir.9NG107900 Pavir.2NG523000 Pavir.7KG168300 Pavir.5NG282100 Pavir.3KG329700 Pavir.9KG406800 Pavir.2NG485700 Pavir.9KG222200 Pavir.3NG306600 Pavir.8NG331900 Pavir.9NG287400 Pavir.3KG034700 Pavir.6KG150500 Pavir.9NG659700
Pavir.J739100 Pavir.2KG161500 Pavir.5KG051000 Pavir.5KG321200 Pavir.2KG008300 Pavir.8KG034500 Pavir.2NG075300 Pavir.J181100 Pavir.9NG128300 Pavir.9KG562500 Pavir.3NG108700 Pavir.5KG530700 Pavir.4KG248300 Pavir.5NG013600 Pavir.9KG622000 Pavir.6KG392000 Pavir.1KG019200 Pavir.7KG217800 Pavir.5NG160900 Pavir.1KG013600 Pavir.6KG344000 Pavir.5KG183400 Pavir.1KG092200 Pavir.9NG016700 Pavir.5NG460900

Regulon: Pavir.J162000 targets
